Spinocerebellar ataxia - Oryctolagus cuniculus (rabbit)
KEGG pathway ocu05017
Organism: Oryctolagus cuniculus (rabbit) (Eukaryotes > Animals > Mammals > Lagomorpha)
The steps and any description are KEGG's general ones. This genome's genes are matched to them by orthology.
Class: Human Diseases > Neurodegenerative disease

The autosomal dominant spinocerebellar ataxias (SCAs) are a group of progressive neurodegenerative diseases characterised by loss of balance and motor coordination due to the primary dysfunction of the cerebellum. Compelling evidence points to major aetiological roles for transcriptional dysregulation, protein aggregation and clearance, autophagy, the ubiquitin-proteasome system, alterations of calcium homeostasis, mitochondria defects, toxic RNA gain-of-function mechanisms and eventual cell death with apoptotic features of neurons during SCA disease progression.

## Interactions and regulation (reference wiring, genes placed by orthology)
Key: -> activation, -| inhibition, => induced expression, =| repressed expression, --- binding, -+- dissociation, ..> indirect effect, -/- lost interaction, ... state change.
L-Glutamate -> GRM1; GRIA1/GRIA2/GRIA3
GRM1 -> GNAQ
GNAQ -> PLCB1 group (PLCB1, PLCB2, PLCB4, PLCB3)
PLCB1 group -> Diacylglycerol; D-myo-Inositol 1,4,5-trisphosphate
D-myo-Inositol 1,4,5-trisphosphate -> ITPR1/ITPR2/ITPR3
Diacylglycerol -> PRKCA/PRKCB/PRKCG
PRKCA/PRKCB/PRKCG -/- TRPC3
Calcium cation -> RYR1
ATXN2L/ATXN2/ATXN3 -> ITPR1/ITPR2/ITPR3
PDYN -> GRIN1 group (GRIN1, GRIN2A, GRIN2B, GRIN2C, GRIN2D, GRIN3A, GRIN3B)
OMA1 -> OPA1
PRKCA/PRKCB/PRKCG -| TRPC3
SPTBN2 -| GRM1
ATXN3 -| the complex of PSMA6 group (PSMA6, PSMA2, PSMA4, PSMA8, PSMA7, PSMA5, PSMA1, PSMA3, PSMB6, PSMB7, PSMB3, PSMB2, PSMB5, PSMB1, PSMB4, 127487016 [PSMA6], 100355217 [PSMA2]) + PSMC2 group (PSMC2, PSMC1, PSMC4, PSMC6, PSMC3, PSMC5, PSMD2, PSMD1, PSMD3, PSMD9, PSMD12, PSMD11, PSMD6, PSMD7, PSMD13, PSMD4, PSMD14, PSMD8, ADRM1, 100355680 [PSMC1], 100350916 [PSMC5], 108176933 [SHFM1], 108178368 [SHFM1]) (indirect effect)
ERN1 -> MAP3K5
MAP3K5 -> MAPK10/MAPK9/MAPK8
ATXN1/ATXN1L -| KAT5
the complex of KAT5 + RORA -/- ITPR1; ATP2A1/ATP2A2/ATP2A3; TRPC3; SLC1A6; GRM1
AMBRA1 -> BECN1/BECN2/100344446 [BECN] (phosphorylation)
ATXN3 -/- BECN1/BECN2/100344446 [BECN]
PUM1/PUM2 -/- ATXN1/ATXN1L
MTOR -| ULK1/ULK2 (phosphorylation)
PIK3C3 -> 1-Phosphatidyl-1D-myo-inositol 3-phosphate
1-Phosphatidyl-1D-myo-inositol 3-phosphate -> WIPI1/WIPI2
ATG2B/ATG2A --- WIPI1/WIPI2
TBP/TBPL1/TBPL2 -/- XBP1/100357982 [XBP1]; MYOD1
TBP/TBPL1/TBPL2 -| RBPJ/RBPJL; SP1; GTF2B; NFYA
RELN -> VLDLR
VLDLR --- DAB1
DAB1 -> PIK3CA group (PIK3CA, PIK3CB, PIK3CD, PIK3R3, PIK3R1)
PIK3CA group -> AKT2/AKT3/AKT1

## Genes
PIK3C3 (100356448): phosphatidylinositol 3-kinase catalytic subunit type 3 [K00914; EC 2.7.1.137]
PIK3CA (100337822): phosphatidylinositol-4,5-bisphosphate 3-kinase catalytic subunit alpha [K00922; EC 2.7.1.153]
PIK3CB (100345181): phosphatidylinositol-4,5-bisphosphate 3-kinase catalytic subunit beta [K00922; EC 2.7.1.153]
PIK3CD (100348663): phosphatidylinositol-4,5-bisphosphate 3-kinase catalytic subunit delta [K00922; EC 2.7.1.153]
PIK3R3 (100345250): phosphatidylinositol 3-kinase regulatory subunit gamma [K02649]
PIK3R1 (100357841): phosphoinositide-3-kinase regulatory subunit 1 [K02649]
PRKCA (100037720): protein kinase [K02677; EC 2.7.11.13]
PSMA1 (100352563): proteasome subunit alpha 1 [K02725; EC 3.4.25.1]
100355217: proteasome subunit alpha type-2-like [K02726; EC 3.4.25.1]
PSMA2 (100355295): proteasome subunit alpha 2 [K02726; EC 3.4.25.1]
PSMA3 (100338517): proteasome subunit alpha 3 [K02727; EC 3.4.25.1]
PSMA4 (100342159): proteasome subunit alpha 4 [K02728; EC 3.4.25.1]
PSMA5 (100338247): proteasome subunit alpha 5 [K02729; EC 3.4.25.1]
PSMA6 (100356829): proteasome subunit alpha 6 [K02730; EC 3.4.25.1]
127487016: proteasome subunit alpha type-6-like [K02730; EC 3.4.25.1]
PSMA8 (100338566): proteasome subunit alpha 8 [K02731; EC 3.4.25.1]
PSMA7 (103347262): proteasome subunit alpha type-7 [K02731; EC 3.4.25.1]
PSMB1 (100343622): proteasome subunit beta 1 [K02732; EC 3.4.25.1]
PSMB2 (100348523): proteasome subunit beta 2 [K02734; EC 3.4.25.1]
PSMB3 (100351783): proteasome subunit beta 3 [K02735; EC 3.4.25.1]
PSMB4 (100328673): proteasome subunit beta 4 [K02736; EC 3.4.25.1]
PSMB5 (100338005): proteasome subunit beta 5 [K02737; EC 3.4.25.1]
PSMB6 (100342149): proteasome subunit beta 6 [K02738; EC 3.4.25.1]
PSMB7 (100349446): proteasome subunit beta type-7 [K02739; EC 3.4.25.1]
PSMD2 (100348082): proteasome 26S subunit, non-ATPase 2 [K03028]
PSMD4 (100328669): proteasome 26S subunit, non-ATPase 4 [K03029]
PSMD14 (100339897): proteasome 26S subunit, non-ATPase 14 [K03030]
PSMD8 (100353595): proteasome 26S subunit, non-ATPase 8 [K03031]
PSMD1 (103348902): proteasome 26S subunit, non-ATPase 1 [K03032]
PSMD3 (100357166): proteasome 26S subunit, non-ATPase 3 [K03033]
PSMD12 (100338269): proteasome 26S subunit, non-ATPase 12 [K03035]
PSMD11 (100354630): proteasome 26S subunit, non-ATPase 11 [K03036]
PSMD6 (100339067): proteasome 26S subunit, non-ATPase 6 [K03037]
PSMD7 (100345232): proteasome 26S subunit, non-ATPase 7 [K03038]
PSMD13 (100355264): proteasome 26S subunit, non-ATPase 13 [K03039]
PSMC2 (100352836): proteasome 26S subunit, ATPase 2 [K03061]
PSMC1 (100350591): proteasome 26S subunit, ATPase 1 [K03062]
100355680: 26S proteasome regulatory subunit T2 [K03062]
PSMC4 (100341658): proteasome 26S subunit, ATPase 4 [K03063]
PSMC6 (100353955): proteasome 26S subunit, ATPase 6 [K03064]
PSMC3 (100354000): proteasome 26S subunit, ATPase 3 [K03065]
PSMC5 (100349785): proteasome 26S subunit, ATPase 5 [K03066]
100350916: 26S proteasome regulatory subunit T6 [K03066]
TBP (100343365): TATA-box binding protein [K03120]
TBPL1 (100346981): TATA-box binding protein like 1 [K03120]
TBPL2 (100349947): TATA-box binding protein like 2 [K03120]
GTF2B (100359058): general transcription factor IIB [K03124]
CACNA1A (100009265): calcium voltage-gated channel subunit alpha1 [K04344]
MAP3K5 (100340498): mitogen-activated protein kinase kinase kinase 5 [K04426; EC 2.7.11.25]
MAPK10 (100337999): mitogen-activated protein kinase 10 [K04440; EC 2.7.11.24]
MAPK9 (100342664): mitogen-activated protein kinase 9 [K04440; EC 2.7.11.24]
MAPK8 (100346929): mitogen-activated protein kinase 8 [K04440; EC 2.7.11.24]
AKT2 (100342852): AKT serine/threonine kinase 2 [K04456; EC 2.7.11.1]
AKT3 (100353706): AKT serine/threonine kinase 3 [K04456; EC 2.7.11.1]
AKT1 (127486116): RAC-alpha serine/threonine-protein kinase isoform X1 [K04456; EC 2.7.11.1]
GRM1 (100356201): glutamate metabotropic receptor 1 [K04603]
GNAQ (100340719): guanine nucleotide-binding protein G(q) subunit alpha [K04634]
SP1 (100351317): Sp1 transcription factor [K04684]
KCND3 (100009472): potassium voltage-gated channel subfamily D member 3 precursor [K04893]
ITPR1 (100009505): inositol 1,4,5-trisphosphate receptor type 1 [K04958]
ITPR2 (100356806): inositol 1,4,5-trisphosphate receptor type 2 [K04959]
ITPR3 (100008939): inositol 1,4,5-trisphosphate receptor type 3 [K04960]
RYR1 (100009540): ryanodine receptor 1 [K04961]
TRPC3 (100343668): transient receptor potential cation channel subfamily C member 3 [K04966]
GRIA1 (100348217): glutamate ionotropic receptor AMPA type subunit 1 [K05197]
GRIA2 (100357153): glutamate ionotropic receptor AMPA type subunit 2 [K05198]
GRIA3 (100341980): glutamate ionotropic receptor AMPA type subunit 3 [K05199]
GRIN1 (127486893): glutamate receptor ionotropic, NMDA 1 isoform X1 [K05208]
GRIN2A (100337889): glutamate ionotropic receptor NMDA type subunit 2A [K05209]
GRIN2B (100353266): glutamate ionotropic receptor NMDA type subunit 2B [K05210]
GRIN2C (100356338): glutamate ionotropic receptor NMDA type subunit 2C [K05211]
GRIN2D (103346363): LOW QUALITY PROTEIN: glutamate receptor ionotropic, NMDA 2D [K05212]
GRIN3A (100343526): glutamate ionotropic receptor NMDA type subunit 3A [K05213]
GRIN3B (127489904): glutamate receptor ionotropic, NMDA 3B isoform X1 [K05214]
SLC1A6 (100349456): solute carrier family 1 (high affinity glutamate/aspartate transporter), member 6 [K05617]
ATP2A1 (100037716): ATPase sarcoplasmic/endoplasmic reticulum Ca2+ transporting 1 [K05853; EC 7.2.2.10]
ATP2A2 (100038308): ATPase sarcoplasmic/endoplasmic reticulum Ca2+ transporting 2 [K05853; EC 7.2.2.10]
ATP2A3 (100354976): ATPase sarcoplasmic/endoplasmic reticulum Ca2+ transporting 3 [K05853; EC 7.2.2.10]
PLCB1 (100341512): phospholipase [K05858; EC 3.1.4.11]
PLCB2 (100348672): phospholipase [K05858; EC 3.1.4.11]
PLCB4 (100350395): phospholipase [K05858; EC 3.1.4.11]
PLCB3 (103347536): 1-phosphatidylinositol 4,5-bisphosphate phosphodiesterase beta-3 [K05858; EC 3.1.4.11]
VDAC1 (100008751): voltage dependent anion channel 1 [K05862]
100349506: LOW QUALITY PROTEIN: voltage-dependent anion-selective channel protein 1-like [K05862]
SLC25A4 (100009414): solute carrier family 25 member 4 [K05863]
SLC25A5 (100337764): solute carrier family 25 member 5 [K05863]
100342972: solute carrier family 25 (mitochondrial adenine nucleotide translocator), member 4/5/6/31 [K05863]
SLC25A31 (100346477): solute carrier family 25 member 31 [K05863]
100348057: solute carrier family 25 (mitochondrial adenine nucleotide translocator), member 4/5/6/31 [K05863]
100349768: ADP/ATP translocase 1 [K05863]
100354802: solute carrier family 25 (mitochondrial adenine nucleotide translocator), member 4/5/6/31 [K05863]
100356326: ADP/ATP translocase 2 [K05863]
RBPJ (100346517): recombination signal binding protein for immunoglobulin kappa J region [K06053]
RBPJL (100352205): recombination signal binding protein for immunoglobulin kappa J region like [K06053]
RELN (100341603): reelin [K06249; EC 3.4.21.-]
ADRM1 (127490241): 26S proteasome regulatory subunit N13 [K06691]
PSMD9 (100345290): proteasome 26S subunit, non-ATPase 9 [K06693]
MTOR (100356164): mechanistic target of rapamycin [K07203; EC 2.7.11.1]
NFYA (100348746): nuclear transcription factor Y subunit alpha isoform X9 [K08064]
ULK2 (100353118): unc-51 like autophagy activating kinase 2 [K08269; EC 2.7.11.1]
ATG13 (100350226): autophagy-related protein 13 isoform X6 [K08331]
PIK3R4 (100343824): phosphoinositide-3-kinase regulatory subunit 4 [K08333; EC 2.7.11.1]
100344446: LOW QUALITY PROTEIN: beclin-1-like [K08334]
BECN1 (100352353): beclin 1 [K08334]
BECN2 (100354712): beclin 2 [K08334]
RORA (100357159): nuclear receptor ROR-alpha isoform X3 [K08532]
100341050: cytochrome c-like [K08738]
CYCS (100341175): cytochrome c [K08738]
100341515: cytochrome c-like [K08738]
100351037: cytochrome c-like [K08738]
100353673: cytochrome c [K08738]
100354468: cytochrome c-like [K08738]
100354724: cytochrome c-like [K08738]
100355084: cytochrome c [K08738]
100357329: cytochrome c [K08738]
100357840: cytochrome c-like [K08738]
103347723: cytochrome c-like [K08738]
103351673: cytochrome c-like [K08738]
108175836: cytochrome c [K08738]
108177422: cytochrome c-like [K08738]
108178730: cytochrome c-like [K08738]
127483320: cytochrome c [K08738]
ERN1 (100357346): endoplasmic reticulum to nucleus signaling 1 [K08852; EC 2.7.11.1, 3.1.26.-]
AFG3L2 (100350006): AFG3-like protein 2 isoform X1 [K08956; EC 3.4.24.-]
XBP1 (100339940): X-box binding protein 1 [K09027]
100357982: uncharacterized LOC100357982 [K09027]
MYOD1 (100341730): myoblast determination protein 1 [K09064]
PPIF (100338362): peptidylprolyl isomerase F [K09565; EC 5.2.1.8]
108176933: 26S proteasome complex subunit SEM1-like [K10881]
108178368: 26S proteasome complex subunit DSS1 [K10881]
KAT5 (100340634): histone acetyltransferase KAT5 isoform X4 [K11304; EC 2.3.1.48]
ATXN3 (100349346): ataxin 3 [K11863; EC 3.4.22.-]
NOP56 (100352750): NOP56 ribonucleoprotein [K14564]
VDAC2 (100009473): voltage dependent anion channel 2 [K15040]
VDAC3 (100008752): voltage dependent anion channel 3 [K15041]
PDYN (100341339): prodynorphin [K15840]
OPA1 (100344494): dynamin-like 120 kDa protein, mitochondrial isoform X2 [K17079; EC 3.6.5.5]
RB1CC1 (100351898): RB1-inducible coiled-coil protein 1 isoform X1 [K17589]
TWNK (100349273): twinkle mtDNA helicase [K17680; EC 5.6.2.3]
ATG14 (100357931): beclin 1-associated autophagy-related key regulator [K17889]
ATG2B (100339862): autophagy-related protein 2 homolog B [K17906]
ATG2A (103346157): autophagy-related protein 2 homolog A isoform X1 [K17906]
WIPI1 (100340527): WD repeat domain phosphoinositide-interacting protein 1 [K17908]
WIPI2 (100352881): WD repeat domain phosphoinositide-interacting protein 2 isoform X1 [K17908]
PUM1 (100348757): pumilio homolog 1 isoform X6 [K17943]
PUM2 (100358505): pumilio homolog 2 isoform X1 [K17943]
AMBRA1 (100349558): activating molecule in BECN1-regulated autophagy protein 1 isoform X1 [K17985]
ATXN10 (100339695): ataxin-10 [K19323]
BEAN1 (100341258): protein BEAN1 [K19324]
PRKCB (100037719): protein kinase [K19662; EC 2.7.11.13]
PRKCG (100009102): protein kinase [K19663; EC 2.7.11.13]
ATG101 (100350240): autophagy-related protein 101 [K19730]
VLDLR (100008976): very low-density lipoprotein receptor precursor [K20053]
DAB1 (100337993): disabled homolog 1 isoform X1 [K20054]
CIC (100355989): protein capicua homolog isoform X1 [K20225]
MCU (100341372): mitochondrial calcium uniporter [K20858]
NRBF2 (100350840): nuclear receptor-binding factor 2 isoform X1 [K21246]
ULK1 (100350803): unc-51 like autophagy activating kinase 1 [K21357; EC 2.7.11.1]
OMA1 (100338330): metalloendopeptidase OMA1, mitochondrial [K23010; EC 3.4.24.-]
ATXN1 (100342336): ataxin 1 [K23616]
ATXN1L (100353839): ataxin 1 like [K23616]
ATXN2L (100344724): ataxin-2 [K23625]
ATXN2 (100353562): ataxin-2 [K23625]
FGF14 (100358876): fibroblast growth factor 14 isoform X2 [K23920]
SPTBN2 (100355265): spectrin beta, non-erythrocytic 2 [K23932]
